One subsystem of Paraburkholderia_fungorum_MAG_05__testmultiplegenomes_RAST_fbamodel_SEED_model (TheMEMOLab/SalmonMicrobialGenomeAtlas_SMGA), a genome-scale metabolic model of Paraburkholderia fungorum: 7 reactions and 14 genes.
The model file names no subsystems; reactions are grouped by the subsystem or pathway that their identifiers have in BiGG, VMH, KEGG or MetaCyc, so a group may be only a fragment of its pathway.

1. D-Galactose:oxygen 6-oxidoreductase, EC 1.1.3.9
   H2O + O2 + Galactose => H2O2 + H+ + D-Galactonate  (cytosol_0)
   Genes: Paraburkholderia_fungorum_MAG_05__testmultiplegenomes.RAST.CDS.2906

2. D-Galactonate hydro-lyase, EC 4.2.1.6
   D-Galactonate => H2O + 2-Dehydro-3-deoxy-D-galactonate  (cytosol_0)
   Genes: Paraburkholderia_fungorum_MAG_05__testmultiplegenomes.RAST.CDS.3237

3. ATP:2-dehydro-3-deoxy-galactonokinase, EC 2.7.1.178, 2.7.1.58
   ATP + 2-Dehydro-3-deoxy-D-galactonate => ADP + H+ + 2-Dehydro-3-deoxy-D-galactonate 6-phosphate  (cytosol_0)
   Genes: Paraburkholderia_fungorum_MAG_05__testmultiplegenomes.RAST.CDS.3118

4. 2 dehydro 3 deoxy D galactonate 6 phosphate D glyceraldehyde 3 phosphate lyase pyruvate forming, EC 4.1.2.21, 4.1.2.55
   2-Dehydro-3-deoxy-D-galactonate 6-phosphate <=> Pyruvate + Glyceraldehyde3-phosphate  (cytosol_0)
   Genes: Paraburkholderia_fungorum_MAG_05__testmultiplegenomes.RAST.CDS.3119

5. UDPglucose 4-epimerase, EC 5.1.3.2
   UDP-glucose <=> UDP-galactose  (cytosol_0)
   Genes: Paraburkholderia_fungorum_MAG_05__testmultiplegenomes.RAST.CDS.1808 or Paraburkholderia_fungorum_MAG_05__testmultiplegenomes.RAST.CDS.1833 or Paraburkholderia_fungorum_MAG_05__testmultiplegenomes.RAST.CDS.9638 or Paraburkholderia_fungorum_MAG_05__testmultiplegenomes.RAST.CDS.6023 or Paraburkholderia_fungorum_MAG_05__testmultiplegenomes.RAST.CDS.1825 or Paraburkholderia_fungorum_MAG_05__testmultiplegenomes.RAST.CDS.2102 or Paraburkholderia_fungorum_MAG_05__testmultiplegenomes.RAST.CDS.6034 or Paraburkholderia_fungorum_MAG_05__testmultiplegenomes.RAST.CDS.2935

6. Protein-N(pai)-phosphohistidine:sugar N(pai)-phosphotransferase, EC 2.7.1.69
   Dulcose + Protein N-pros-phosphohistidine <=> Galactitol 1-phosphate + Protein histidine  (cytosol_0)
   Genes: Paraburkholderia_fungorum_MAG_05__testmultiplegenomes.RAST.CDS.5259

7. N-Acetyl-D-galactosamine 6-phosphate amidohydrolase, EC 3.5.1.25
   H2O + N-Acetyl-D-galactosamine 6-phosphate <=> Acetate + D-Galactosamine 6-phosphate  (cytosol_0)
   Genes: Paraburkholderia_fungorum_MAG_05__testmultiplegenomes.RAST.CDS.8268

Subsystem: Galactose metabolism